Pyrimidine metabolism in Lelliottia amnigena
Subsystem of Lelliottia_amnigena_S3_bc3__testmultiplegenomes_RAST_fbamodel_SEED_model (TheMEMOLab/SalmonMicrobialGenomeAtlas_SMGA), a genome-scale metabolic model of Lelliottia amnigena. It holds 75 reactions and 50 genes.
The model file names no subsystems; reactions are grouped by the subsystem or pathway that their identifiers have in BiGG, VMH, KEGG or MetaCyc, so a group may be only a fragment of its pathway.

1. ATP:CMP phosphotransferase (rxn00364_c0), EC 2.7.4.14, 2.7.4.25
   ATP + CMP + H+ <-> ADP + CDP  (cytosol_0)
   Genes: Lelliottia_amnigena_S3_bc3__testmultiplegenomes.RAST.CDS.4034

2. CDP phosphohydrolase (rxn00366_c0), EC 3.6.1.5, 3.6.1.6
   H2O + CDP -> Phosphate + CMP + 2 H+  (cytosol_0)
   Genes: Lelliottia_amnigena_S3_bc3__testmultiplegenomes.RAST.CDS.2675

3. 2'-Deoxycytidine diphosphate:oxidized-thioredoxin 2'-oxidoreductase (rxn06076_c0), EC 1.17.4.1
   CDP + trdrd -> H2O + dCDP + trdox  (cytosol_0)
   Genes: (Lelliottia_amnigena_S3_bc3__testmultiplegenomes.RAST.CDS.1417 and Lelliottia_amnigena_S3_bc3__testmultiplegenomes.RAST.CDS.1416 and Lelliottia_amnigena_S3_bc3__testmultiplegenomes.RAST.CDS.1415) or (Lelliottia_amnigena_S3_bc3__testmultiplegenomes.RAST.CDS.997 or Lelliottia_amnigena_S3_bc3__testmultiplegenomes.RAST.CDS.996) or Lelliottia_amnigena_S3_bc3__testmultiplegenomes.RAST.CDS.995

4. ATP dCDP phosphotransferase (rxn01673_c0), EC 2.7.4.6
   ATP + dCDP <-> ADP + dCTP  (cytosol_0)
   Genes: Lelliottia_amnigena_S3_bc3__testmultiplegenomes.RAST.CDS.1209 or Lelliottia_amnigena_S3_bc3__testmultiplegenomes.RAST.CDS.1210

5. dCTP:cytidine 5'-phosphotransferase (rxn01705_c0), EC 2.7.1.48
   dCTP + Cytidine <-> CMP + H+ + dCDP  (cytosol_0)
   Genes: Lelliottia_amnigena_S3_bc3__testmultiplegenomes.RAST.CDS.844

6. ATP dCMP phosphotransferase (rxn01219_c0), EC 2.7.4.14, 2.7.4.25
   ATP + H+ + dCMP <-> ADP + dCDP  (cytosol_0)
   Genes: Lelliottia_amnigena_S3_bc3__testmultiplegenomes.RAST.CDS.4034

7. dCTP:uridine 5'-phosphotransferase (rxn01674_c0), EC 2.7.1.48
   Uridine + dCTP <-> H+ + UMP + dCDP  (cytosol_0)
   Genes: Lelliottia_amnigena_S3_bc3__testmultiplegenomes.RAST.CDS.844

8. dATP:uridine 5'-phosphotransferase (rxn01129_c0), EC 2.7.1.48
   dATP + Uridine <-> H+ + UMP + dADP  (cytosol_0)
   Genes: Lelliottia_amnigena_S3_bc3__testmultiplegenomes.RAST.CDS.844

9. Uridine 5'-monophosphate phosphohydrolase (rxn00708_c0), EC 3.1.3.5
   H2O + UMP -> Phosphate + Uridine  (cytosol_0)
   Genes: (Lelliottia_amnigena_S3_bc3__testmultiplegenomes.RAST.CDS.1482 or Lelliottia_amnigena_S3_bc3__testmultiplegenomes.RAST.CDS.2356 or Lelliottia_amnigena_S3_bc3__testmultiplegenomes.RAST.CDS.1186 or Lelliottia_amnigena_S3_bc3__testmultiplegenomes.RAST.CDS.1483) or (Lelliottia_amnigena_S3_bc3__testmultiplegenomes.RAST.CDS.3562 or Lelliottia_amnigena_S3_bc3__testmultiplegenomes.RAST.CDS.4001) or (Lelliottia_amnigena_S3_bc3__testmultiplegenomes.RAST.CDS.1482 or Lelliottia_amnigena_S3_bc3__testmultiplegenomes.RAST.CDS.1483)

10. dTTP:uridine 5'-phosphotransferase (rxn01516_c0), EC 2.7.1.48
   Uridine + TTP -> H+ + UMP + dTDP  (cytosol_0)
   Genes: Lelliottia_amnigena_S3_bc3__testmultiplegenomes.RAST.CDS.844

11. dGTP:uridine 5'-phosphotransferase (rxn01370_c0), EC 2.7.1.48
   dGTP + Uridine <-> H+ + UMP + dGDP  (cytosol_0)
   Genes: Lelliottia_amnigena_S3_bc3__testmultiplegenomes.RAST.CDS.844

12. ATP UMP phosphotransferase (rxn00119_c0), EC 2.7.4.14, 2.7.4.22, 2.7.4.4
   ATP + H+ + UMP <-> ADP + UDP  (cytosol_0)
   Genes: Lelliottia_amnigena_S3_bc3__testmultiplegenomes.RAST.CDS.3333

13. dUTP:uridine 5'-phosphotransferase (rxn01679_c0), EC 2.7.1.48
   Uridine + dUTP <-> H+ + UMP + dUDP  (cytosol_0)
   Genes: Lelliottia_amnigena_S3_bc3__testmultiplegenomes.RAST.CDS.844

14. ITP:uridine 5'-phosphotransferase (rxn00715_c0), EC 2.7.1.48
   ITP + Uridine <-> H+ + IDP + UMP  (cytosol_0)
   Genes: Lelliottia_amnigena_S3_bc3__testmultiplegenomes.RAST.CDS.844

15. ITP:cytidine 5'-phosphotransferase (rxn00707_c0), EC 2.7.1.48
   ITP + Cytidine <-> CMP + H+ + IDP  (cytosol_0)
   Genes: Lelliottia_amnigena_S3_bc3__testmultiplegenomes.RAST.CDS.844

16. dUTP:cytidine 5'-phosphotransferase (rxn01706_c0), EC 2.7.1.48
   dUTP + Cytidine <-> CMP + H+ + dUDP  (cytosol_0)
   Genes: Lelliottia_amnigena_S3_bc3__testmultiplegenomes.RAST.CDS.844

17. ATP dUDP phosphotransferase (rxn01678_c0), EC 2.7.4.6
   ATP + dUDP <-> ADP + dUTP  (cytosol_0)
   Genes: Lelliottia_amnigena_S3_bc3__testmultiplegenomes.RAST.CDS.1210 or Lelliottia_amnigena_S3_bc3__testmultiplegenomes.RAST.CDS.1209

18. dUTP nucleotidohydrolase (rxn01519_c0), EC 3.6.1.19, 3.6.1.23
   H2O + dUTP -> PPi + 2 H+ + dUMP  (cytosol_0)
   Genes: Lelliottia_amnigena_S3_bc3__testmultiplegenomes.RAST.CDS.2650

19. ATP dUMP phosphotransferase (rxn01517_c0), EC 2.7.4.4, 2.7.4.9
   ATP + H+ + dUMP <-> ADP + dUDP  (cytosol_0)
   Genes: Lelliottia_amnigena_S3_bc3__testmultiplegenomes.RAST.CDS.4235 or Lelliottia_amnigena_S3_bc3__testmultiplegenomes.RAST.CDS.4236

20. 2 Deoxyuridine 5 monophosphate phosphohydrolase (rxn01521_c0), EC 3.1.3.5
   H2O + dUMP -> Phosphate + Deoxyuridine  (cytosol_0)
   Genes: (Lelliottia_amnigena_S3_bc3__testmultiplegenomes.RAST.CDS.1483 or Lelliottia_amnigena_S3_bc3__testmultiplegenomes.RAST.CDS.1482) or (Lelliottia_amnigena_S3_bc3__testmultiplegenomes.RAST.CDS.1483 or Lelliottia_amnigena_S3_bc3__testmultiplegenomes.RAST.CDS.1482) or (Lelliottia_amnigena_S3_bc3__testmultiplegenomes.RAST.CDS.3562 or Lelliottia_amnigena_S3_bc3__testmultiplegenomes.RAST.CDS.4001) or (Lelliottia_amnigena_S3_bc3__testmultiplegenomes.RAST.CDS.1483 or Lelliottia_amnigena_S3_bc3__testmultiplegenomes.RAST.CDS.1482 or Lelliottia_amnigena_S3_bc3__testmultiplegenomes.RAST.CDS.1186 or Lelliottia_amnigena_S3_bc3__testmultiplegenomes.RAST.CDS.2356)

21. ATP:deoxyuridine 5'-phosphotransferase (rxn01518_c0), EC 2.7.1.21
   ATP + Deoxyuridine -> ADP + H+ + dUMP  (cytosol_0)
   Genes: Lelliottia_amnigena_S3_bc3__testmultiplegenomes.RAST.CDS.378

22. 5,10-Methylenetetrahydrofolate:dUMP C-methyltransferase (rxn01520_c0), EC 2.1.1.45
   5-10-Methylenetetrahydrofolate + dUMP -> dTMP + Dihydrofolate  (cytosol_0)
   Genes: Lelliottia_amnigena_S3_bc3__testmultiplegenomes.RAST.CDS.1549

23. Thymidylate 5'-phosphohydrolase (rxn01145_c0), EC 3.1.3.35, 3.1.3.5
   H2O + dTMP -> Phosphate + Thymidine  (cytosol_0)
   Genes: (Lelliottia_amnigena_S3_bc3__testmultiplegenomes.RAST.CDS.1186 or Lelliottia_amnigena_S3_bc3__testmultiplegenomes.RAST.CDS.1482 or Lelliottia_amnigena_S3_bc3__testmultiplegenomes.RAST.CDS.2356 or Lelliottia_amnigena_S3_bc3__testmultiplegenomes.RAST.CDS.1483) or (Lelliottia_amnigena_S3_bc3__testmultiplegenomes.RAST.CDS.3562 or Lelliottia_amnigena_S3_bc3__testmultiplegenomes.RAST.CDS.4001) or (Lelliottia_amnigena_S3_bc3__testmultiplegenomes.RAST.CDS.1482 or Lelliottia_amnigena_S3_bc3__testmultiplegenomes.RAST.CDS.1483)

24. thymidine phosphate deoxy alpha D ribosyltransferase (rxn01146_c0), EC 2.4.2.2, 2.4.2.4
   Phosphate + Thymidine <-> Thymine + deoxyribose-1-phosphate  (cytosol_0)
   Genes: Lelliottia_amnigena_S3_bc3__testmultiplegenomes.RAST.CDS.3146

25. deoxyuridine:orthophosphate 2-deoxy-D-ribosyltransferase (rxn01799_c0), EC 2.4.2.1, 2.4.2.23, 2.4.2.3
   Phosphate + Deoxyuridine <-> Uracil + deoxyribose-1-phosphate  (cytosol_0)
   Genes: Lelliottia_amnigena_S3_bc3__testmultiplegenomes.RAST.CDS.3148

26. UMP diphosphate phospho alpha D ribosyltransferase (rxn00711_c0), EC 2.4.2.9
   Uracil + PRPP -> PPi + H+ + UMP  (cytosol_0)
   Genes: Lelliottia_amnigena_S3_bc3__testmultiplegenomes.RAST.CDS.1180

27. Uridine ribohydrolase (rxn00797_c0), EC 3.2.2.3, 3.2.2.8
   H2O + Uridine <-> Uracil + D-Ribose  (cytosol_0)
   Genes: Lelliottia_amnigena_S3_bc3__testmultiplegenomes.RAST.CDS.3773 or Lelliottia_amnigena_S3_bc3__testmultiplegenomes.RAST.CDS.3772

28. Uridine phosphate alpha D ribosyltransferase (rxn01366_c0), EC 2.4.2.2, 2.4.2.3
   Phosphate + Uridine <-> Uracil + Ribose 1-phosphate  (cytosol_0)
   Genes: Lelliottia_amnigena_S3_bc3__testmultiplegenomes.RAST.CDS.2309

29. uracil FMNH2 oxygen oxidoreductase uracil hydroxylating ring opening (rxn16776_c0), EC 1.14.99.46
   O2 + Uracil + FMNH2 -> FMN + (2Z)-3-(carbamoylamino)prop-2-eneperoxoic acid  (cytosol_0)
   Genes: Lelliottia_amnigena_S3_bc3__testmultiplegenomes.RAST.CDS.4145

30. (Z)-3-ureidoacrylate-peracid amidohydrolase (rxn16794_c0), EC 3.5.1.-, 3.5.1.110
   H2O + (2Z)-3-(carbamoylamino)prop-2-eneperoxoic acid <-> H+ + Carbamate + (2Z)-3-aminoprop-2-eneperoxoic acid  (cytosol_0)
   Genes: Lelliottia_amnigena_S3_bc3__testmultiplegenomes.RAST.CDS.4144

31. Ureidoacrylate amidohydrolase (rxn16826_c0), EC 3.5.1.110
   H2O + (2Z)-3-(carbamoylamino)prop-2-enoate <-> H+ + Carbamate + (2Z)-3-aminoprop-2-enoate  (cytosol_0)
   Genes: Lelliottia_amnigena_S3_bc3__testmultiplegenomes.RAST.CDS.4144

32. R09983 (rxn16829_c0), EC 3.5.1.-
   H2O + H+ + (2Z)-3-aminoprop-2-enoate -> NH3 + 3-Oxopropanoate  (cytosol_0)
   Genes: Lelliottia_amnigena_S3_bc3__testmultiplegenomes.RAST.CDS.4142

33. 3 hydroxypropionate NADP plus oxidoreductase (rxn16149_c0), EC 1.1.1.-, 1.1.1.298
   NADP + Hydracrylic acid <-> NADPH + H+ + 3-Oxopropanoate  (cytosol_0)
   Genes: Lelliottia_amnigena_S3_bc3__testmultiplegenomes.RAST.CDS.4141 or Lelliottia_amnigena_S3_bc3__testmultiplegenomes.RAST.CDS.4718

34. Cytidine ribohydrolase (rxn01541_c0), EC 3.2.2.3, 3.2.2.8
   H2O + Cytidine <-> D-Ribose + Cytosine  (cytosol_0)
   Genes: Lelliottia_amnigena_S3_bc3__testmultiplegenomes.RAST.CDS.3773 or Lelliottia_amnigena_S3_bc3__testmultiplegenomes.RAST.CDS.3772

35. Cytosine aminohydrolase (rxn00717_c0), EC 3.5.4.1
   H2O + H+ + Cytosine -> NH3 + Uracil  (cytosol_0)
   Genes: Lelliottia_amnigena_S3_bc3__testmultiplegenomes.RAST.CDS.2113

36. Cytidine 5 monophosphate phosphoribohydrolase (rxn00362_c0), EC 3.2.2.10
   H2O + CMP <-> ribose-5-phosphate + Cytosine  (cytosol_0)
   Genes: Lelliottia_amnigena_S3_bc3__testmultiplegenomes.RAST.CDS.1522

37. ATP:thymidine 5'-phosphotransferase (rxn01143_c0), EC 2.7.1.21
   ATP + Thymidine -> ADP + H+ + dTMP  (cytosol_0)
   Genes: Lelliottia_amnigena_S3_bc3__testmultiplegenomes.RAST.CDS.378

38. ATP:dTMP phosphotransferase (rxn01513_c0), EC 2.7.4.12, 2.7.4.13, 2.7.4.9
   ATP + H+ + dTMP <-> ADP + dTDP  (cytosol_0)
   Genes: Lelliottia_amnigena_S3_bc3__testmultiplegenomes.RAST.CDS.4236 or Lelliottia_amnigena_S3_bc3__testmultiplegenomes.RAST.CDS.4235

39. ATP dTDP phosphotransferase (rxn01512_c0), EC 2.7.4.6
   ATP + dTDP <-> ADP + TTP  (cytosol_0)
   Genes: Lelliottia_amnigena_S3_bc3__testmultiplegenomes.RAST.CDS.1209 or Lelliottia_amnigena_S3_bc3__testmultiplegenomes.RAST.CDS.1210

40. dTTP:cytidine 5'-phosphotransferase (rxn01515_c0), EC 2.7.1.48
   TTP + Cytidine -> CMP + H+ + dTDP  (cytosol_0)
   Genes: Lelliottia_amnigena_S3_bc3__testmultiplegenomes.RAST.CDS.844

41. dGTP:cytidine 5'-phosphotransferase (rxn01510_c0), EC 2.7.1.48
   dGTP + Cytidine <-> CMP + H+ + dGDP  (cytosol_0)
   Genes: Lelliottia_amnigena_S3_bc3__testmultiplegenomes.RAST.CDS.844

42. UTP:uridine 5'-phosphotransferase (rxn00712_c0), EC 2.7.1.48
   UTP + Uridine -> UDP + H+ + UMP  (cytosol_0)
   Genes: Lelliottia_amnigena_S3_bc3__testmultiplegenomes.RAST.CDS.844

43. GTP:uridine 5'-phosphotransferase (rxn00713_c0), EC 2.7.1.48
   GTP + Uridine -> GDP + H+ + UMP  (cytosol_0)
   Genes: Lelliottia_amnigena_S3_bc3__testmultiplegenomes.RAST.CDS.844

44. ATP:uridine 5'-phosphotransferase (rxn00709_c0), EC 2.7.1.48
   ATP + Uridine -> ADP + H+ + UMP  (cytosol_0)
   Genes: Lelliottia_amnigena_S3_bc3__testmultiplegenomes.RAST.CDS.844

45. dATP:cytidine 5'-phosphotransferase (rxn01128_c0), EC 2.7.1.48
   dATP + Cytidine <-> CMP + H+ + dADP  (cytosol_0)
   Genes: Lelliottia_amnigena_S3_bc3__testmultiplegenomes.RAST.CDS.844

46. dCTP aminohydrolase (rxn01672_c0), EC 3.5.4.13
   H2O + H+ + dCTP -> NH3 + dUTP  (cytosol_0)
   Genes: Lelliottia_amnigena_S3_bc3__testmultiplegenomes.RAST.CDS.843

47. NADPH oxidized thioredoxin oxidoreductase (rxn05289_c0), EC 1.6.4.5, 1.8.1.9
   NADPH + H+ + trdox <-> NADP + trdrd  (cytosol_0)
   Genes: Lelliottia_amnigena_S3_bc3__testmultiplegenomes.RAST.CDS.4011

48. 2 Deoxyuridine 5 triphosphate oxydized thioredoxin 2 oxidoreductase (rxn05235_c0), EC 1.17.4.2
   CTP + trdrd -> H2O + dCTP + trdox  (cytosol_0)
   Genes: Lelliottia_amnigena_S3_bc3__testmultiplegenomes.RAST.CDS.3017

49. 2 Deoxyuridine 5 triphosphate oxydized thioredoxin 2 oxidoreductase (rxn05236_c0), EC 1.17.4.2
   UTP + trdrd -> H2O + dUTP + trdox  (cytosol_0)
   Genes: Lelliottia_amnigena_S3_bc3__testmultiplegenomes.RAST.CDS.3017

50. 2 Deoxyuridine 5 diphosphate oxidized thioredoxin 2 oxidoreductase (rxn06075_c0), EC 1.17.4.1
   UDP + trdrd -> H2O + dUDP + trdox  (cytosol_0)
   Genes: (Lelliottia_amnigena_S3_bc3__testmultiplegenomes.RAST.CDS.1417 and Lelliottia_amnigena_S3_bc3__testmultiplegenomes.RAST.CDS.1416 and Lelliottia_amnigena_S3_bc3__testmultiplegenomes.RAST.CDS.1415) or (Lelliottia_amnigena_S3_bc3__testmultiplegenomes.RAST.CDS.997 or Lelliottia_amnigena_S3_bc3__testmultiplegenomes.RAST.CDS.996) or Lelliottia_amnigena_S3_bc3__testmultiplegenomes.RAST.CDS.995

51. ATP CDP phosphotransferase (rxn00409_c0), EC 2.7.4.6
   ATP + CDP <-> ADP + CTP  (cytosol_0)
   Genes: Lelliottia_amnigena_S3_bc3__testmultiplegenomes.RAST.CDS.1209 or Lelliottia_amnigena_S3_bc3__testmultiplegenomes.RAST.CDS.1210

52. CTP aminohydrolase (rxn00407_c0), EC 3.5.4.13
   H2O + CTP + H+ -> NH3 + UTP  (cytosol_0)
   Genes: Lelliottia_amnigena_S3_bc3__testmultiplegenomes.RAST.CDS.843

53. Uridine triphosphate pyrophosphohydrolase (rxn00463_c0), EC 3.6.1.19, 3.6.1.8
   H2O + UTP -> PPi + 2 H+ + UMP  (cytosol_0)
   Genes: Lelliottia_amnigena_S3_bc3__testmultiplegenomes.RAST.CDS.1504

54. UTP L glutamine amido ligase ADP forming (rxn00412_c0), EC 6.3.4.2
   H2O + ATP + L-Glutamine + UTP -> ADP + Phosphate + L-Glutamate + CTP + 2 H+  (cytosol_0)
   Genes: Lelliottia_amnigena_S3_bc3__testmultiplegenomes.RAST.CDS.1503

55. CTP diphosphohydrolase diphosphate forming (rxn00367_c0), EC 3.6.1.-, 3.6.1.65, 3.6.1.8
   H2O + CTP -> PPi + CMP + 2 H+  (cytosol_0)
   Genes: Lelliottia_amnigena_S3_bc3__testmultiplegenomes.RAST.CDS.1504

56. UTP:ammonia ligase(ADP-forming) (rxn00410_c0), EC 6.3.4.2
   ATP + NH3 + UTP -> ADP + Phosphate + CTP + 2 H+  (cytosol_0)
   Genes: Lelliottia_amnigena_S3_bc3__testmultiplegenomes.RAST.CDS.1503

57. UTP:cytidine 5'-phosphotransferase (rxn00368_c0), EC 2.7.1.48
   UTP + Cytidine -> UDP + CMP + H+  (cytosol_0)
   Genes: Lelliottia_amnigena_S3_bc3__testmultiplegenomes.RAST.CDS.844

58. ATP UDP phosphotransferase (rxn00117_c0), EC 2.7.4.6
   ATP + UDP <-> ADP + UTP  (cytosol_0)
   Genes: Lelliottia_amnigena_S3_bc3__testmultiplegenomes.RAST.CDS.1210 or Lelliottia_amnigena_S3_bc3__testmultiplegenomes.RAST.CDS.1209

59. ATP 2 deoxy 5 hydroxymethylcytidine 5 diphosphate phosphotransferase (rxn00107_c0), EC 2.7.4.6
   ATP + 2'-Deoxy-5-hydroxymethylcytidine-5'-diphosphate -> ADP + 2'-Deoxy-5-hydroxymethylcytidine-5'-triphosphate  (cytosol_0)
   Genes: Lelliottia_amnigena_S3_bc3__testmultiplegenomes.RAST.CDS.1210 or Lelliottia_amnigena_S3_bc3__testmultiplegenomes.RAST.CDS.1209

60. 2'-Deoxycytidine 5'-monophosphate phosphohydrolase (rxn01218_c0), EC 3.1.3.-, 3.1.3.5
   H2O + dCMP -> Phosphate + Deoxycytidine  (cytosol_0)
   Genes: (Lelliottia_amnigena_S3_bc3__testmultiplegenomes.RAST.CDS.1483 or Lelliottia_amnigena_S3_bc3__testmultiplegenomes.RAST.CDS.1482) or (Lelliottia_amnigena_S3_bc3__testmultiplegenomes.RAST.CDS.3562 or Lelliottia_amnigena_S3_bc3__testmultiplegenomes.RAST.CDS.4001) or (Lelliottia_amnigena_S3_bc3__testmultiplegenomes.RAST.CDS.1483 or Lelliottia_amnigena_S3_bc3__testmultiplegenomes.RAST.CDS.2356 or Lelliottia_amnigena_S3_bc3__testmultiplegenomes.RAST.CDS.1482 or Lelliottia_amnigena_S3_bc3__testmultiplegenomes.RAST.CDS.1186)

61. Deoxycytidine aminohydrolase (rxn01800_c0), EC 3.5.4.14, 3.5.4.5
   H2O + H+ + Deoxycytidine -> NH3 + Deoxyuridine  (cytosol_0)
   Genes: Lelliottia_amnigena_S3_bc3__testmultiplegenomes.RAST.CDS.931

62. UDP glucose glucophosphohydrolase (rxn00212_c0), EC 3.6.1.45, 3.6.1.8, 3.6.1.9
   H2O + UDP-glucose -> 2 H+ + Glucose-1-phosphate + UMP  (cytosol_0)
   Genes: Lelliottia_amnigena_S3_bc3__testmultiplegenomes.RAST.CDS.3562

63. Orotidine 5 phosphate diphosphate phospho alpha D ribosyl transferase (rxn01362_c0), EC 2.4.2.10
   PRPP + Orotate -> PPi + H+ + Orotidylic acid  (cytosol_0)
   Genes: Lelliottia_amnigena_S3_bc3__testmultiplegenomes.RAST.CDS.2648

64. orotidine 5 phosphate carboxy lyase UMP forming (rxn00710_c0), EC 4.1.1.23
   H+ + Orotidylic acid -> CO2 + UMP  (cytosol_0)
   Genes: Lelliottia_amnigena_S3_bc3__testmultiplegenomes.RAST.CDS.259

65. (S)-Dihydroorotate amidohydrolase (rxn01465_c0), EC 3.5.2.3
   H2O + S-Dihydroorotate <-> H+ + N-Carbamoyl-L-aspartate  (cytosol_0)
   Genes: Lelliottia_amnigena_S3_bc3__testmultiplegenomes.RAST.CDS.4190

66. 2',3'-Cyclic CMP 3'-nucleotidohydrolase (rxn02762_c0), EC 3.1.4.16
   H2O + 2',3'-Cyclic CMP -> H+ + 3'-CMP  (cytosol_0)
   Genes: Lelliottia_amnigena_S3_bc3__testmultiplegenomes.RAST.CDS.2974

67. Cytidine-5'-monophosphate phosphohydrolase (rxn00363_c0), EC 3.1.3.5, 3.1.3.91
   H2O + CMP -> Phosphate + Cytidine  (cytosol_0)
   Genes: (Lelliottia_amnigena_S3_bc3__testmultiplegenomes.RAST.CDS.1483 or Lelliottia_amnigena_S3_bc3__testmultiplegenomes.RAST.CDS.1482 or Lelliottia_amnigena_S3_bc3__testmultiplegenomes.RAST.CDS.2356 or Lelliottia_amnigena_S3_bc3__testmultiplegenomes.RAST.CDS.1186) or (Lelliottia_amnigena_S3_bc3__testmultiplegenomes.RAST.CDS.4001 or Lelliottia_amnigena_S3_bc3__testmultiplegenomes.RAST.CDS.3562) or (Lelliottia_amnigena_S3_bc3__testmultiplegenomes.RAST.CDS.1483 or Lelliottia_amnigena_S3_bc3__testmultiplegenomes.RAST.CDS.1482)

68. GTP:cytidine 5'-phosphotransferase (rxn00369_c0), EC 2.7.1.-, 2.7.1.48
   GTP + Cytidine -> GDP + CMP + H+  (cytosol_0)
   Genes: Lelliottia_amnigena_S3_bc3__testmultiplegenomes.RAST.CDS.844

69. ATP:cytidine 5'-phosphotransferase (rxn00365_c0), EC 2.7.1.-, 2.7.1.213, 2.7.1.48
   ATP + Cytidine -> ADP + CMP + H+  (cytosol_0)
   Genes: Lelliottia_amnigena_S3_bc3__testmultiplegenomes.RAST.CDS.844

70. Cytidine aminohydrolase (rxn01368_c0), EC 3.5.4.5
   H2O + H+ + Cytidine -> NH3 + Uridine  (cytosol_0)
   Genes: Lelliottia_amnigena_S3_bc3__testmultiplegenomes.RAST.CDS.931

71. 2',3'-Cyclic UMP 3'-nucleotidohydrolase (rxn02522_c0), EC 3.1.4.16
   H2O + 2',3'-Cyclic UMP -> H+ + 3'-UMP  (cytosol_0)
   Genes: Lelliottia_amnigena_S3_bc3__testmultiplegenomes.RAST.CDS.2974

72. 5-Methylcytosine aminohydrolase (rxn01025_c0), EC 3.5.4.1
   H2O + H+ + 5-Methylcytosine -> NH3 + Thymine  (cytosol_0)
   Genes: Lelliottia_amnigena_S3_bc3__testmultiplegenomes.RAST.CDS.2113

73. UDP phosphohydrolase (rxn00116_c0), EC 3.6.1.5, 3.6.1.6
   H2O + UDP -> Phosphate + 2 H+ + UMP  (cytosol_0)
   Genes: Lelliottia_amnigena_S3_bc3__testmultiplegenomes.RAST.CDS.2675

74. hydrogen carbonate L glutamine amido ligase ADP forming carbamate phosphorylating (rxn00414_c0), EC 6.3.5.5
   H2O + 2 ATP + L-Glutamine + H2CO3 -> 2 ADP + Phosphate + L-Glutamate + 2 H+ + Carbamoylphosphate  (cytosol_0)
   Genes: Lelliottia_amnigena_S3_bc3__testmultiplegenomes.RAST.CDS.3198 and Lelliottia_amnigena_S3_bc3__testmultiplegenomes.RAST.CDS.3199

75. Carbamoyl-phosphate:L-aspartate carbamoyltransferase (rxn01018_c0), EC 2.1.3.2
   L-Aspartate + Carbamoylphosphate -> Phosphate + H+ + N-Carbamoyl-L-aspartate  (cytosol_0)
   Genes: Lelliottia_amnigena_S3_bc3__testmultiplegenomes.RAST.CDS.3031 or Lelliottia_amnigena_S3_bc3__testmultiplegenomes.RAST.CDS.3030